Organism: Miscanthus sinensis
Source: MapMan bin assignment (PLAZA 5.0)

Flavonol synthase (2):
Misin05G026000, Misin06G016600

MapMan bin: Secondary metabolism > phenolics > flavonoid biosynthesis > flavonols
Identifier: 9.2.2.6
Parent bin: Secondary metabolism > phenolics > flavonoid biosynthesis
Child terms with annotated genes: Secondary metabolism > phenolics > flavonoid biosynthesis > flavonols > flavonol synthase (2)
